TCA cycle, glyoxylate bypass in Catalinimonas niigatensis NBRC 109829

Genome GCF_030506285.1 (Bacteroidota); 1 of 2 orthologous groups present.

- AceB, Malate synthase (COG2225; EC 2.3.3.9): PZB72_RS14345 (WP_302256793.1, 632 aa)
Not found in this genome: AceA (COG2224)
